Organism: Bacillus mesophilum. Proteins placed by automatic annotation (unreviewed entries).

Sub-pathway: L-leucine from 3-methyl-2-oxobutanoate
Step 1 of 4: 2-isopropylmalate synthase (EC 2.3.3.13). Genes: leuA (F7732_08585, A0A7V7RNM3)
  3-methyl-2-oxobutanoate + acetyl-CoA + H2O = (2S)-2-isopropylmalate + CoA + H(+) [RHEA:21524]
Step 2 of 4: 3-isopropylmalate dehydratase (EC 4.2.1.33). Genes: leuC (F7732_16355, A0A7V7RK08), leuD (F7732_16350, A0A7V7UUA8), leuC (F7732_08575, A0A7V7UWF9), leuD (F7732_08570, A0A7V7UWN8)
  (2R,3S)-3-isopropylmalate = (2S)-2-isopropylmalate [RHEA:32287]
Step 3 of 4: 3-isopropylmalate dehydrogenase (EC 1.1.1.85). Genes: leuB (F7732_08580, A0A7V7UWE6)
  (2R,3S)-3-isopropylmalate + NAD(+) = 4-methyl-2-oxopentanoate + CO2 + NADH [RHEA:32271]
Step 4 of 4: branched-chain-amino-acid transaminase (EC 2.6.1.42). Genes: F7732_04660 (A0A7V7RQT1)
  L-valine + 2-oxoglutarate = 3-methyl-2-oxobutanoate + L-glutamate [RHEA:24813]
  L-isoleucine + 2-oxoglutarate = (S)-3-methyl-2-oxopentanoate + L-glutamate [RHEA:24801]
  L-leucine + 2-oxoglutarate = 4-methyl-2-oxopentanoate + L-glutamate [RHEA:18321]

Pathway: L-leucine biosynthesis (amino-acid biosynthesis) in Bacillus mesophilum.
